Organism: Nostocoides japonicum T1-X7. Proteins placed by automatic annotation (unreviewed entries).

Sub-pathway: S-adenosyl-L-methionine from L-methionine
Step 1 of 1: methionine adenosyltransferase (EC 2.5.1.6). Genes: metK (BN12_390023, A0A077LZD2)
  L-methionine + ATP + H2O = S-adenosyl-L-methionine + phosphate + diphosphate [RHEA:21080]

Pathway: S-adenosyl-L-methionine biosynthesis (amino-acid biosynthesis) in Nostocoides japonicum T1-X7.
